Secondary metabolism > terpenoids > mevalonate pathway > 3-hydroxy-3-methylglutaryl-CoA reductase
Salvia bowleyana, MapMan bin assignment (PLAZA 5.0)

Identifier: 9.1.1.3
Parent bin: Secondary metabolism > terpenoids > mevalonate pathway

Genes assigned to this bin (7):
- SalBow5G4560
- SalBow5G1375
- SalBow6G2538
- SalBow5G1863
- SalBow1G2325
- SalBow5G4144
- SalBow7G0019
